AGORA2 Oribacterium sinus F0268: NAD metabolism
Organism: Oribacterium sinus F0268
10 reactions and 6 genes.
Reactions are grouped by the subsystem they have in other AGORA2 strains.

1. NAD Kinase, EC 2.7.1.23
   ATP + NAD+ => ADP + H+ + NADP+  (cytoplasm)
   Genes: g.2530.peg.404

2. NAD kinase (dTTP), EC 2.7.1.23
   dTTP + NAD+ => dTDP + H+ + NADP+  (cytoplasm)
   Genes: g.2530.peg.404

3. Purine-Nucleoside Phosphorylase, EC 2.4.2.-, 2.4.2.1
   phosphate + N-Ribosylnicotinamide <=> H+ + Nicotinamide + alpha-D-Ribose 1-phosphate  (cytoplasm)
   Genes: g.2530.peg.1233

4. nicotinamidase, EC 3.5.1.19
   H2O + Nicotinamide => Nicotinate + Ammonium  (cytoplasm)
   Genes: g.2530.peg.463

5. NAPRTase, EC 2.4.2.11
   H+ + Nicotinate + 5-Phospho-alpha-D-ribose 1-diphosphate => Nicotinate D-ribonucleotide + Diphosphate  (cytoplasm)
   Genes: g.2530.peg.1592

6. Nicotinate-Nucleotide Adenylyltransferase, EC 2.7.7.1, 2.7.7.18
   ATP + H+ + Nicotinate D-ribonucleotide => Deamino-NAD+ + Diphosphate  (cytoplasm)

7. NAD synthase (nh3), EC 6.3.1.5, 6.3.5.1
   ATP + Deamino-NAD+ + Ammonium => AMP + H+ + NAD+ + Diphosphate  (cytoplasm)
   Genes: 585501.3.411.peg

8. NAD Synthase (Glutamine-Hydrolysing), EC 6.3.5.1
   ATP + Deamino-NAD+ + L-glutamine + H2O => AMP + L-glutamate + H+ + NAD+ + Diphosphate  (cytoplasm)
   Genes: g.2530.peg.1458

9. Nicotinate-nucleotide dimethylbenzimidazole phosphoribosyltransferase, EC 2.4.2.21
   5,6-Dimethylbenzimidazole + Nicotinate D-ribonucleotide => N1-(5-Phospho-alpha-D-ribosyl)-5,6-dimethylbenzimidazole + H+ + Nicotinate  (cytoplasm)

10. nucleotide phosphatase, EC 2.4.2.1
   H+ + Nicotinate + alpha-D-Ribose 1-phosphate <=> Nicotinate D-ribonucleoside + phosphate  (cytoplasm)
   Genes: g.2530.peg.1233